Organism: Thiocapsa roseopersicina. Proteins placed by automatic annotation (unreviewed entries).

Sub-pathway: prephenate from chorismate
Step 1 of 1: chorismate mutase (EC 5.4.99.5); prephenate dehydratase (EC 4.2.1.51). Genes: SAMN05421783_101382 (A0A1H2QR94)
  chorismate = prephenate [RHEA:13897]
  prephenate + H(+) = 3-phenylpyruvate + CO2 + H2O [RHEA:21648]

Pathway: prephenate biosynthesis (metabolic intermediate biosynthesis) in Thiocapsa roseopersicina.
